Glycerophospholipid metabolism in Kiritimatiella glycovorans L21 Fru AB
Subsystem of EMBL GEMs Kiritimatiella glycovorans L21 Fru AB, a genome-scale metabolic model of Kiritimatiella glycovorans L21 Fru AB. It holds 108 reactions and 6 genes.
The model file names no subsystems; reactions are grouped by the subsystem or pathway that their identifiers have in BiGG, VMH, KEGG or MetaCyc, so a group may be only a fragment of its pathway.

reaction | equation | compartment | EC | gene rule | PMID
2AGPEAT141: 2-acyl-glycerophospho-ethanolamine acyltransferase (n-C14:1) | 2-Acyl-sn-glycero-3-phosphoethanolamine (n-C14:1) + ATP + Tetradecenoate (n-C14:1) → AMP + Phosphatidylethanolamine (ditetradec-7-enoyl, n-C14:1) + Diphosphate | cytosol | - | - | -
2AGPEAT160: 2-acyl-glycerophospho-ethanolamine acyltransferase (n-C16:0) | 2-Acyl-sn-glycero-3-phosphoethanolamine (n-C16:0) + ATP + Hexadecanoate (n-C16:0) → AMP + Phosphatidylethanolamine (dihexadecanoyl, n-C16:0) + Diphosphate | cytosol | 2.3.1.40 | - | -
2AGPEAT161: 2-acyl-glycerophospho-ethanolamine acyltransferase (n-C16:1) | 2-Acyl-sn-glycero-3-phosphoethanolamine (n-C16:1) + ATP + Hexadecenoate (n-C16:1) → AMP + Phosphatidylethanolamine (dihexadec-9enoyl, n-C16:1) + Diphosphate | cytosol | - | - | -
2AGPEAT180: 2-acyl-glycerophospho-ethanolamine acyltransferase (n-C18:0) | 2-Acyl-sn-glycero-3-phosphoethanolamine (n-C18:0) + ATP + Octadecanoate (n-C18:0) → AMP + Phosphatidylethanolamine (dioctadecanoyl, n-C18:0) + Diphosphate | cytosol | 2.3.1.40 | - | -
2AGPEAT181: 2-acyl-glycerophospho-ethanolamine acyltransferase (n-C18:1) | 2-Acyl-sn-glycero-3-phosphoethanolamine (n-C18:1) + ATP + Octadecenoate (n-C18:1) → AMP + Phosphatidylethanolamine (dioctadec-11-enoyl, n-C18:1) + Diphosphate | cytosol | - | - | -
ACPPAT120: Acyl-(acyl carrier protein):phosphate acyltransferase (C12:0) | Dodecanoyl-ACP (n-C12:0ACP) + H+ + Phosphate → Acyl carrier protein + Dodecanoly-phosphate (n-C12:0) | cytosol | - | WP_052880944.1 | -
APG3PAT120: Acyl-phosphate:glycerol-3-phosphate acyltransferase (C12:0) | Dodecanoly-phosphate (n-C12:0) + Glycerol 3-phosphate → 1-dodecanoyl-sn-glycerol 3-phosphate + H+ + Phosphate | cytosol | - | WP_052882648.1 | -
AGPAT120: 1-tetradecanoyl-sn-glycerol 3-phosphate O-acyltransferase (n-C12:0) | 1-dodecanoyl-sn-glycerol 3-phosphate + Dodecanoyl-ACP (n-C12:0ACP) → Acyl carrier protein + 1,2-didodecanoyl-sn-glycerol 3-phosphate | cytosol | 2.3.1.51 | - | -
DASYN120: CDP-diacylglycerol synthetase (n-C12:0) | CTP + H+ + 1,2-didodecanoyl-sn-glycerol 3-phosphate → CDP-1,2-didodecanoylglycerol + Diphosphate | cytosol | 2.7.7.41 | WP_082116736.1 | -
PGSA120: Phosphatidylglycerol synthase (n-C12:0) | CDP-1,2-didodecanoylglycerol + Glycerol 3-phosphate → CMP + H+ + Phosphatidylglycerophosphate (didodecanoyl, n-C12:0) | cytosol | 2.7.8.5 | WP_096335101.1 | -
PGPP120: Phosphatidylglycerol phosphate phosphatase (n-C14:0) | H2O + Phosphatidylglycerophosphate (didodecanoyl, n-C12:0) → Phosphatidylglycerol (didodecanoyl, n-C12:0) + Phosphate | cytosol | 3.1.3.27 | - | -
ACPPAT140: Acyl-(acyl carrier protein):phosphate acyltransferase (C14:0) | H+ + Myristoyl-ACP (n-C14:0ACP) + Phosphate → Acyl carrier protein + Tetradecanoyl-phosphate (n-C14:0) | cytosol | - | WP_052880944.1 | -
APG3PAT140: Acyl-phosphate:glycerol-3-phosphate acyltransferase (C14:0) | Glycerol 3-phosphate + Tetradecanoyl-phosphate (n-C14:0) → 1-tetradecanoyl-sn-glycerol 3-phosphate + H+ + Phosphate | cytosol | - | WP_052882648.1 | -
AGPAT140: 1-tetradecanoyl-sn-glycerol 3-phosphate O-acyltransferase (n-C14:0) | 1-tetradecanoyl-sn-glycerol 3-phosphate + Myristoyl-ACP (n-C14:0ACP) → Acyl carrier protein + 1,2-ditetradecanoyl-sn-glycerol 3-phosphate | cytosol | 2.3.1.51 | - | -
DASYN140: CDP-diacylglycerol synthetase (n-C14:0) | CTP + H+ + 1,2-ditetradecanoyl-sn-glycerol 3-phosphate → CDP-1,2-ditetradecanoylglycerol + Diphosphate | cytosol | 2.7.7.41 | WP_082116736.1 | -
PGSA140: Phosphatidylglycerol synthase (n-C14:0) | CDP-1,2-ditetradecanoylglycerol + Glycerol 3-phosphate → CMP + H+ + Phosphatidylglycerophosphate (ditetradecanoyl, n-C14:0) | cytosol | - | WP_096335101.1 | -
PGPP140: Phosphatidylglycerol phosphate phosphatase (n-C14:0) | H2O + Phosphatidylglycerophosphate (ditetradecanoyl, n-C14:0) → Phosphatidylglycerol (ditetradecanoyl, n-C14:0) + Phosphate | cytosol | - | - | -
ACPPAT141: Acyl-(acyl carrier protein):phosphate acyltransferase (C14:1) | H+ + Phosphate + Cis-tetradec-7-enoyl-[acyl-carrier protein] (n-C14:1) → Acyl carrier protein + Tetradecanoyl-phosphate (n-C14:1) | cytosol | - | WP_052880944.1 | -
APG3PAT141: Acyl-phosphate:glycerol-3-phosphate acyltransferase (C14:1) | Glycerol 3-phosphate + Tetradecanoyl-phosphate (n-C14:1) → 1-tetradec-7-enoyl-sn-glycerol 3-phosphate + H+ + Phosphate | cytosol | - | WP_052882648.1 | -
AGPAT141: 1-tetradec-7-enoyl-sn-glycerol 3-phosphate O-acyltransferase (n-C14:1) | 1-tetradec-7-enoyl-sn-glycerol 3-phosphate + Cis-tetradec-7-enoyl-[acyl-carrier protein] (n-C14:1) → Acyl carrier protein + 1,2-ditetradec-7-enoyl-sn-glycerol 3-phosphate | cytosol | 2.3.1.51 | - | -
DASYN141: CDP-diacylglycerol synthetase (n-C14:1) | CTP + H+ + 1,2-ditetradec-7-enoyl-sn-glycerol 3-phosphate → CDP-1,2-ditetradec-7-enoylglycerol + Diphosphate | cytosol | 2.7.7.41 | WP_082116736.1 | -
PGSA141: Phosphatidylglycerol synthase (n-C14:1) | CDP-1,2-ditetradec-7-enoylglycerol + Glycerol 3-phosphate → CMP + H+ + Phosphatidylglycerophosphate (ditetradec-7-enoyl, n-C14:1) | cytosol | - | WP_096335101.1 | -
PGPP141: Phosphatidylglycerol phosphate phosphatase (n-C14:1) | H2O + Phosphatidylglycerophosphate (ditetradec-7-enoyl, n-C14:1) → Phosphatidylglycerol (ditetradec-7-enoyl, n-C14:1) + Phosphate | cytosol | - | - | -
ACPPAT160: Acyl-(acyl carrier protein):phosphate acyltransferase (C16:0) | H+ + Palmitoyl-ACP (n-C16:0ACP) + Phosphate → Acyl carrier protein + Hexadecanoyl-phosphate (n-C16:0) | cytosol | - | WP_052880944.1 | -
APG3PAT160: Acyl-phosphate:glycerol-3-phosphate acyltransferase (C16:0) | Glycerol 3-phosphate + Hexadecanoyl-phosphate (n-C16:0) → 1-hexadecanoyl-sn-glycerol 3-phosphate + H+ + Phosphate | cytosol | - | WP_052882648.1 | -
AGPAT160: 1-hexadecanoyl-sn-glycerol 3-phosphate O-acyltransferase (n-C16:0) | 1-hexadecanoyl-sn-glycerol 3-phosphate + Palmitoyl-ACP (n-C16:0ACP) → Acyl carrier protein + 1,2-dihexadecanoyl-sn-glycerol 3-phosphate | cytosol | 2.3.1.51 | - | -
DASYN160: CDP-diacylglycerol synthetase (n-C16:0) | CTP + H+ + 1,2-dihexadecanoyl-sn-glycerol 3-phosphate → CDP-1,2-dihexadecanoylglycerol + Diphosphate | cytosol | 2.7.7.41 | WP_082116736.1 | -
PGSA160: Phosphatidylglycerol synthase (n-C16:0) | CDP-1,2-dihexadecanoylglycerol + Glycerol 3-phosphate → CMP + H+ + Phosphatidylglycerophosphate (dihexadecanoyl, n-C16:0) | cytosol | 2.7.8.5 | WP_096335101.1 | -
PGPP160: Phosphatidylglycerol phosphate phosphatase (n-C16:0) | H2O + Phosphatidylglycerophosphate (dihexadecanoyl, n-C16:0) → Phosphatidylglycerol (dihexadecanoyl, n-C16:0) + Phosphate | cytosol | 3.1.3.27 | - | -
ACPPAT161: Acyl-(acyl carrier protein):phosphate acyltransferase (C16:1) | H+ + Cis-hexadec-9-enoyl-[acyl-carrier protein] (n-C16:1) + Phosphate → Acyl carrier protein + Hexadecanoyl-phosphate (n-C16:1) | cytosol | - | WP_052880944.1 | -
APG3PAT161: Acyl-phosphate:glycerol-3-phosphate acyltransferase (C16:1) | Glycerol 3-phosphate + Hexadecanoyl-phosphate (n-C16:1) → 1-hexadec-9-enoyl-sn-glycerol 3-phosphate + H+ + Phosphate | cytosol | - | WP_052882648.1 | -
AGPAT161: 1-hexadec-7-enoyl-sn-glycerol 3-phosphate O-acyltransferase (n-C16:1) | 1-hexadec-9-enoyl-sn-glycerol 3-phosphate + Cis-hexadec-9-enoyl-[acyl-carrier protein] (n-C16:1) → Acyl carrier protein + 1,2-dihexadec-9-enoyl-sn-glycerol 3-phosphate | cytosol | 2.3.1.51 | - | -
DASYN161: CDP-diacylglycerol synthetase (n-C16:1) | CTP + H+ + 1,2-dihexadec-9-enoyl-sn-glycerol 3-phosphate → CDP-1,2-dihexadec-9-enoylglycerol + Diphosphate | cytosol | 2.7.7.41 | WP_082116736.1 | -
PGSA161: Phosphatidylglycerol synthase (n-C16:1) | CDP-1,2-dihexadec-9-enoylglycerol + Glycerol 3-phosphate → CMP + H+ + Phosphatidylglycerophosphate (dihexadec-9-enoyl, n-C16:1) | cytosol | 2.7.8.5 | WP_096335101.1 | -
PGPP161: Phosphatidylglycerol phosphate phosphatase (n-C16:1) | H2O + Phosphatidylglycerophosphate (dihexadec-9-enoyl, n-C16:1) → Phosphatidylglycerol (dihexadec-9-enoyl, n-C16:1) + Phosphate | cytosol | 3.1.3.27 | - | -
ACPPAT180: Acyl-(acyl carrier protein):phosphate acyltransferase (C18:0) | H+ + Octadecanoyl-ACP (n-C18:0ACP) + Phosphate → Acyl carrier protein + Octadecanoyl-phosphate (n-C18:0) | cytosol | - | WP_052880944.1 | -
APG3PAT180: Acyl-phosphate:glycerol-3-phosphate acyltransferase (C18:0) | Glycerol 3-phosphate + Octadecanoyl-phosphate (n-C18:0) → 1-octadecanoyl-sn-glycerol 3-phosphate + H+ + Phosphate | cytosol | - | WP_052882648.1 | -
AGPAT180: 1-octadecanoyl-sn-glycerol 3-phosphate O-acyltransferase (n-C18:0) | 1-octadecanoyl-sn-glycerol 3-phosphate + Octadecanoyl-ACP (n-C18:0ACP) → Acyl carrier protein + 1,2-dioctadecanoyl-sn-glycerol 3-phosphate | cytosol | 2.3.1.51 | - | -
DASYN180: CDP-diacylglycerol synthetase (n-C18:0) | CTP + H+ + 1,2-dioctadecanoyl-sn-glycerol 3-phosphate → CDP-1,2-dioctadecanoylglycerol + Diphosphate | cytosol | 2.7.7.41 | WP_082116736.1 | -
PGSA180: Phosphatidylglycerol synthase (n-C18:0) | CDP-1,2-dioctadecanoylglycerol + Glycerol 3-phosphate → CMP + H+ + Phosphatidylglycerophosphate (dioctadecanoyl, n-C18:0) | cytosol | 2.7.8.5 | WP_096335101.1 | -
PGPP180: Phosphatidylglycerol phosphate phosphatase (n-C18:0) | H2O + Phosphatidylglycerophosphate (dioctadecanoyl, n-C18:0) → Phosphatidylglycerol (dioctadecanoyl, n-C18:0) + Phosphate | cytosol | 3.1.3.27 | - | -
ACPPAT181: Acyl-(acyl carrier protein):phosphate acyltransferase (C18:1) | H+ + Cis-octadec-11-enoyl-[acyl-carrier protein] (n-C18:1) + Phosphate → Acyl carrier protein + Octadecanoyl-phosphate (n-C18:1) | cytosol | - | WP_052880944.1 | -
APG3PAT181: Acyl-phosphate:glycerol-3-phosphate acyltransferase (C18:1) | Glycerol 3-phosphate + Octadecanoyl-phosphate (n-C18:1) → 1-octadec-11-enoyl-sn-glycerol 3-phosphate + H+ + Phosphate | cytosol | - | WP_052882648.1 | -
AGPAT181: 1-octadec-7-enoyl-sn-glycerol 3-phosphate O-acyltransferase (n-C18:1) | 1-octadec-11-enoyl-sn-glycerol 3-phosphate + Cis-octadec-11-enoyl-[acyl-carrier protein] (n-C18:1) → Acyl carrier protein + 1,2-dioctadec-11-enoyl-sn-glycerol 3-phosphate | cytosol | 2.3.1.51 | - | -
DASYN181: CDP-diacylglycerol synthetase (n-C18:1) | CTP + H+ + 1,2-dioctadec-11-enoyl-sn-glycerol 3-phosphate → CDP-1,2-dioctadec-11-enoylglycerol + Diphosphate | cytosol | 2.7.7.41 | WP_082116736.1 | -
PGSA181: Phosphatidylglycerol synthase (n-C18:1) | CDP-1,2-dioctadec-11-enoylglycerol + Glycerol 3-phosphate → CMP + H+ + Phosphatidylglycerophosphate (dioctadec-11-enoyl, n-C18:1) | cytosol | 2.7.8.5 | WP_096335101.1 | -
PGPP181: Phosphatidylglycerol phosphate phosphatase (n-C18:1) | H2O + Phosphatidylglycerophosphate (dioctadec-11-enoyl, n-C18:1) → Phosphatidylglycerol (dioctadec-11-enoyl, n-C18:1) + Phosphate | cytosol | 3.1.3.27 | - | -
ALR4x: Aldose reductase (acetol) | Acetol + H+ + NADH → (R)-Propane-1,2-diol + NAD+ | cytosol | - | - | -
DAGK120: Diacylglycerol kinase (n-C12:0) | 1,2-Diacyl-sn-glycerol (didodecanoyl, n-C12:0) + ATP → ADP + H+ + 1,2-didodecanoyl-sn-glycerol 3-phosphate | cytosol | - | - | -
DAGK140: Diacylglycerol kinase (n-C14:0) | 1,2-Diacyl-sn-glycerol (ditetradecanoyl, n-C14:0) + ATP → ADP + H+ + 1,2-ditetradecanoyl-sn-glycerol 3-phosphate | cytosol | - | - | -
LPLIPAL2A120: Lysophospholipase L2 (2-acylglycerophosphotidate, n-C12:0) | 2-dodecanoyl-sn-glycerol 3-phosphate + H2O → Dodecanoate (n-C12:0) + Glycerol 3-phosphate + 2 H+ | cytosol | 3.1.1.5 | - | -
2AGPEAT120: 2-acyl-glycerophospho-ethanolamine acyltransferase (n-C12:0) | 2-Acyl-sn-glycero-3-phosphoethanolamine (n-C12:0) + ATP + Dodecanoate (n-C12:0) → AMP + Phosphatidylethanolamine (didodecanoyl, n-C12:0) + Diphosphate | cytosol | - | - | -
G3PAT120: Glycerol-3-phosphate acyltransferase (C12:0) | Dodecanoyl-ACP (n-C12:0ACP) + Glycerol 3-phosphate → 1-dodecanoyl-sn-glycerol 3-phosphate + Acyl carrier protein | cytosol | 2.3.1.15 | WP_052880944.1 | -
G3PAT140: Glycerol-3-phosphate acyltransferase (C14:0) | Glycerol 3-phosphate + Myristoyl-ACP (n-C14:0ACP) → 1-tetradecanoyl-sn-glycerol 3-phosphate + Acyl carrier protein | cytosol | 2.3.1.15 | WP_052880944.1 | -
G3PAT160: Glycerol-3-phosphate acyltransferase (C16:0) | Glycerol 3-phosphate + Palmitoyl-ACP (n-C16:0ACP) → 1-hexadecanoyl-sn-glycerol 3-phosphate + Acyl carrier protein | cytosol | 2.3.1.15 | WP_052880944.1 | -
G3PAT161: Glycerol-3-phosphate acyltransferase (C16:1) | Glycerol 3-phosphate + Cis-hexadec-9-enoyl-[acyl-carrier protein] (n-C16:1) → 1-hexadec-9-enoyl-sn-glycerol 3-phosphate + Acyl carrier protein | cytosol | 2.3.1.15 | WP_052880944.1 | -
G3PAT180: Glycerol-3-phosphate acyltransferase (C18:0) | Glycerol 3-phosphate + Octadecanoyl-ACP (n-C18:0ACP) → 1-octadecanoyl-sn-glycerol 3-phosphate + Acyl carrier protein | cytosol | 2.3.1.15 | WP_052880944.1 | -
G3PAT181: Glycerol-3-phosphate acyltransferase (C18:1) | Glycerol 3-phosphate + Cis-octadec-11-enoyl-[acyl-carrier protein] (n-C18:1) → 1-octadec-11-enoyl-sn-glycerol 3-phosphate + Acyl carrier protein | cytosol | 2.3.1.15 | WP_052880944.1 | -
G3PD1: Glycerol-3-phosphate dehydrogenase (NAD) | Glycerol 3-phosphate + NAD+ ⇌ Dihydroxyacetone phosphate + H+ + NADH | cytosol | 1.1.1.94 | WP_074041473.1 | -
LPLIPAL2A140: Lysophospholipase L2 (2-acylglycerophosphotidate, n-C14:0) | 2-tetradecanoyl-sn-glycerol 3-phosphate + H2O → Glycerol 3-phosphate + 2 H+ + Tetradecanoate (n-C14:0) | cytosol | 3.1.1.5 | - | -
2AGPEAT140: 2-acyl-glycerophospho-ethanolamine acyltransferase (n-C14:0) | 2-Acyl-sn-glycero-3-phosphoethanolamine (n-C14:0) + ATP + Tetradecanoate (n-C14:0) → AMP + Phosphatidylethanolamine (ditetradecanoyl, n-C14:0) + Diphosphate | cytosol | - | - | -
PGPP120pp: Phosphatidylglycerol phosphate phosphatase (periplasm, n-C14:0) | H2O + Phosphatidylglycerophosphate (didodecanoyl, n-C12:0) → Phosphatidylglycerol (didodecanoyl, n-C12:0) + Phosphate | periplasm | 3.1.3.27 | - | -
CLPNS120pp: Cardiolipin synthase (periplasmic, n-C12:0) | 2 Phosphatidylglycerol (didodecanoyl, n-C12:0) ⇌ Cardiolipin (tetradodecanoyl, n-C12:0) + Glycerol | periplasm | - | WP_052881819.1 | -
CLPNH120pp: Cardiolipin hydrolase (periplasm, n-C12:0) | Cardiolipin (tetradodecanoyl, n-C12:0) + H2O → H+ + 1,2-didodecanoyl-sn-glycerol 3-phosphate + Phosphatidylglycerol (didodecanoyl, n-C12:0) | periplasm | - | - | -
PAPA120pp: Phosphatidate phosphatase (periplasmic, n-C12:0) | H2O + 1,2-didodecanoyl-sn-glycerol 3-phosphate → 1,2-Diacyl-sn-glycerol (didodecanoyl, n-C12:0) + Phosphate | periplasm | - | - | -
PLIPA1A120pp: Phospholipase A1 (phosphatidate, n-C12:0) (periplasm) | H2O + 1,2-didodecanoyl-sn-glycerol 3-phosphate → 2-dodecanoyl-sn-glycerol 3-phosphate + Dodecanoate (n-C12:0) | periplasm | 3.1.1.32 | - | -
PLIPA2A120pp: Phospholipase A2 (phosphatidate, n-C12:0) (periplasm) | H2O + 1,2-didodecanoyl-sn-glycerol 3-phosphate → 1-dodecanoyl-sn-glycerol 3-phosphate + Dodecanoate (n-C12:0) + H+ | periplasm | 3.1.1.4 | - | -
LPLIPAL1A120pp: Lysophospholipase L1 (2-acylglycerophosphotidate, n-C12:0) (periplasm) | 1-dodecanoyl-sn-glycerol 3-phosphate + H2O → Dodecanoate (n-C12:0) + Glycerol 3-phosphate + H+ | periplasm | 3.1.1.5 | - | -
CLPNS140pp: Cardiolipin synthase (periplasmic, n-C14:0) | 2 Phosphatidylglycerol (ditetradecanoyl, n-C14:0) ⇌ Cardiolipin (tetratetradecanoyl, n-C14:0) + Glycerol | periplasm | - | WP_052881819.1 | -
CLPNH140pp: Cardiolipin hydrolase (periplasm, n-C14:0) | Cardiolipin (tetratetradecanoyl, n-C14:0) + H2O → H+ + 1,2-ditetradecanoyl-sn-glycerol 3-phosphate + Phosphatidylglycerol (ditetradecanoyl, n-C14:0) | periplasm | - | - | -
PAPA140pp: Phosphatidate phosphatase (periplasmic, n-C14:0) | H2O + 1,2-ditetradecanoyl-sn-glycerol 3-phosphate → 1,2-Diacyl-sn-glycerol (ditetradecanoyl, n-C14:0) + Phosphate | periplasm | - | - | -
PLIPA1A140pp: Phospholipase A1 (phosphatidate, n-C14:0) (periplasm) | H2O + 1,2-ditetradecanoyl-sn-glycerol 3-phosphate → 2-tetradecanoyl-sn-glycerol 3-phosphate + Tetradecanoate (n-C14:0) | periplasm | 3.1.1.32 | - | -
PLIPA2A140pp: Phospholipase A2 (phosphatidate, n-C14:0) (periplasm) | H2O + 1,2-ditetradecanoyl-sn-glycerol 3-phosphate → 1-tetradecanoyl-sn-glycerol 3-phosphate + H+ + Tetradecanoate (n-C14:0) | periplasm | 3.1.1.4 | - | -
LPLIPAL1A140pp: Lysophospholipase L1 (2-acylglycerophosphotidate, n-C14:0) (periplasm) | 1-tetradecanoyl-sn-glycerol 3-phosphate + H2O → Glycerol 3-phosphate + H+ + Tetradecanoate (n-C14:0) | periplasm | 3.1.1.5 | - | -
CLPNS141pp: Cardiolipin synthase (periplasmic, n-C14:1) | 2 Phosphatidylglycerol (ditetradec-7-enoyl, n-C14:1) ⇌ Cardiolipin (tetratetradec-7-enoyl, n-C14:1) + Glycerol | periplasm | - | WP_052881819.1 | -
CLPNH141pp: Cardiolipin hydrolase (periplasm, n-C14:1) | Cardiolipin (tetratetradec-7-enoyl, n-C14:1) + H2O → H+ + 1,2-ditetradec-7-enoyl-sn-glycerol 3-phosphate + Phosphatidylglycerol (ditetradec-7-enoyl, n-C14:1) | periplasm | - | - | -
PLIPA2A141pp: Phospholipase A2 (phosphatidate, n-C14:1) (periplasm) | H2O + 1,2-ditetradec-7-enoyl-sn-glycerol 3-phosphate → 1-tetradec-7-enoyl-sn-glycerol 3-phosphate + H+ + Tetradecenoate (n-C14:1) | periplasm | 3.1.1.4 | - | -
LPLIPAL1A141pp: Lysophospholipase L1 (2-acylglycerophosphotidate, n-C14:1) (periplasm) | 1-tetradec-7-enoyl-sn-glycerol 3-phosphate + H2O → Glycerol 3-phosphate + H+ + Tetradecenoate (n-C14:1) | periplasm | 3.1.1.5 | - | -
CLPNS160pp: Cardiolipin synthase (periplasmic, n-C16:0) | 2 Phosphatidylglycerol (dihexadecanoyl, n-C16:0) ⇌ Cardiolipin (tetrahexadecanoyl, n-C16:0) + Glycerol | periplasm | - | WP_052881819.1 | -
CLPNH160pp: Cardiolipin hydrolase (periplasm, n-C16:0) | Cardiolipin (tetrahexadecanoyl, n-C16:0) + H2O → H+ + 1,2-dihexadecanoyl-sn-glycerol 3-phosphate + Phosphatidylglycerol (dihexadecanoyl, n-C16:0) | periplasm | - | - | -
PLIPA2A160pp: Phospholipase A2 (phosphatidate, n-C16:0) (periplasm) | H2O + 1,2-dihexadecanoyl-sn-glycerol 3-phosphate → 1-hexadecanoyl-sn-glycerol 3-phosphate + H+ + Hexadecanoate (n-C16:0) | periplasm | 3.1.1.4 | - | -
LPLIPAL1A160pp: Lysophospholipase L1 (2-acylglycerophosphotidate, n-C16:0) (periplasm) | 1-hexadecanoyl-sn-glycerol 3-phosphate + H2O → Glycerol 3-phosphate + H+ + Hexadecanoate (n-C16:0) | periplasm | 3.1.1.5 | - | -
CLPNS161pp: Cardiolipin synthase (periplasmic, n-C16:1) | 2 Phosphatidylglycerol (dihexadec-9-enoyl, n-C16:1) ⇌ Cardiolipin (tetrahexadec-9-enoyl, n-C16:1) + Glycerol | periplasm | - | WP_052881819.1 | -
CLPNH161pp: Cardiolipin hydrolase (periplasm, n-C16:1) | Cardiolipin (tetrahexadec-9-enoyl, n-C16:1) + H2O → H+ + 1,2-dihexadec-9-enoyl-sn-glycerol 3-phosphate + Phosphatidylglycerol (dihexadec-9-enoyl, n-C16:1) | periplasm | - | - | -
PLIPA2A161pp: Phospholipase A2 (phosphatidate, n-C16:1) (periplasm) | H2O + 1,2-dihexadec-9-enoyl-sn-glycerol 3-phosphate → 1-hexadec-9-enoyl-sn-glycerol 3-phosphate + H+ + Hexadecenoate (n-C16:1) | periplasm | - | - | -
LPLIPAL1A161pp: Lysophospholipase L1 (2-acylglycerophosphotidate, n-C16:1) (periplasm) | 1-hexadec-9-enoyl-sn-glycerol 3-phosphate + H2O → Glycerol 3-phosphate + H+ + Hexadecenoate (n-C16:1) | periplasm | - | - | -
CLPNS180pp: Cardiolipin synthase (periplasmic, n-C18:0) | 2 Phosphatidylglycerol (dioctadecanoyl, n-C18:0) ⇌ Cardiolipin (tetraoctadecanoyl, n-C18:0) + Glycerol | periplasm | - | WP_052881819.1 | -
CLPNH180pp: Cardiolipin hydrolase (periplasm, n-C18:0) | Cardiolipin (tetraoctadecanoyl, n-C18:0) + H2O → H+ + 1,2-dioctadecanoyl-sn-glycerol 3-phosphate + Phosphatidylglycerol (dioctadecanoyl, n-C18:0) | periplasm | - | - | -
PLIPA2A180pp: Phospholipase A2 (phosphatidate, n-C18:0) (periplasm) | H2O + 1,2-dioctadecanoyl-sn-glycerol 3-phosphate → 1-octadecanoyl-sn-glycerol 3-phosphate + H+ + Octadecanoate (n-C18:0) | periplasm | 3.1.1.4 | - | -
LPLIPAL1A180pp: Lysophospholipase L1 (2-acylglycerophosphotidate, n-C18:0) (periplasm) | 1-octadecanoyl-sn-glycerol 3-phosphate + H2O → Glycerol 3-phosphate + H+ + Octadecanoate (n-C18:0) | periplasm | 3.1.1.5 | - | -
CLPNS181pp: Cardiolipin synthase (periplasmic, n-C18:1) | 2 Phosphatidylglycerol (dioctadec-11-enoyl, n-C18:1) ⇌ Cardiolipin (tetraoctadec-11-enoyl, n-C18:1) + Glycerol | periplasm | - | WP_052881819.1 | -
CLPNH181pp: Cardiolipin hydrolase (periplasm, n-C18:1) | Cardiolipin (tetraoctadec-11-enoyl, n-C18:1) + H2O → H+ + 1,2-dioctadec-11-enoyl-sn-glycerol 3-phosphate + Phosphatidylglycerol (dioctadec-11-enoyl, n-C18:1) | periplasm | - | - | -
PLIPA2A181pp: Phospholipase A2 (phosphatidate, n-C18:1) (periplasm) | H2O + 1,2-dioctadec-11-enoyl-sn-glycerol 3-phosphate → 1-octadec-11-enoyl-sn-glycerol 3-phosphate + H+ + Octadecenoate (n-C18:1) | periplasm | - | - | -
LPLIPAL1A181pp: Lysophospholipase L1 (2-acylglycerophosphotidate, n-C18:1) (periplasm) | 1-octadec-11-enoyl-sn-glycerol 3-phosphate + H2O → Glycerol 3-phosphate + H+ + Octadecenoate (n-C18:1) | periplasm | - | - | -
PGPP140pp: Phosphatidylglycerol phosphate phosphatase (periplasm, n-C14:0) | H2O + Phosphatidylglycerophosphate (ditetradecanoyl, n-C14:0) → Phosphatidylglycerol (ditetradecanoyl, n-C14:0) + Phosphate | periplasm | - | - | -
PGPP141pp: Phosphatidylglycerol phosphate phosphatase (periplasm, n-C14:1) | H2O + Phosphatidylglycerophosphate (ditetradec-7-enoyl, n-C14:1) → Phosphatidylglycerol (ditetradec-7-enoyl, n-C14:1) + Phosphate | periplasm | - | - | -
PGPP160pp: Phosphatidylglycerol phosphate phosphatase (periplasm, n-C16:0) | H2O + Phosphatidylglycerophosphate (dihexadecanoyl, n-C16:0) → Phosphatidylglycerol (dihexadecanoyl, n-C16:0) + Phosphate | periplasm | 3.1.3.27 | - | -
PGPP161pp: Phosphatidylglycerol phosphate phosphatase (periplasm, n-C16:1) | H2O + Phosphatidylglycerophosphate (dihexadec-9-enoyl, n-C16:1) → Phosphatidylglycerol (dihexadec-9-enoyl, n-C16:1) + Phosphate | periplasm | 3.1.3.27 | - | -
PGPP180pp: Phosphatidylglycerol phosphate phosphatase (periplasm, n-C18:0) | H2O + Phosphatidylglycerophosphate (dioctadecanoyl, n-C18:0) → Phosphatidylglycerol (dioctadecanoyl, n-C18:0) + Phosphate | periplasm | 3.1.3.27 | - | -
PGPP181pp: Phosphatidylglycerol phosphate phosphatase (periplasm, n-C18:1) | H2O + Phosphatidylglycerophosphate (dioctadec-11-enoyl, n-C18:1) → Phosphatidylglycerol (dioctadec-11-enoyl, n-C18:1) + Phosphate | periplasm | 3.1.3.27 | - | -
PLIPA1E120pp: Phospholipase A1 (phosphatidylethanolamine, n-C12:0) (periplasm) | H2O + Phosphatidylethanolamine (didodecanoyl, n-C12:0) → 2-Acyl-sn-glycero-3-phosphoethanolamine (n-C12:0) + Dodecanoate (n-C12:0) + H+ | periplasm | - | - | -
PLIPA1E140pp: Phospholipase A1 (phosphatidylethanolamine, n-C14:0) (periplasm) | H2O + Phosphatidylethanolamine (ditetradecanoyl, n-C14:0) → 2-Acyl-sn-glycero-3-phosphoethanolamine (n-C14:0) + H+ + Tetradecanoate (n-C14:0) | periplasm | - | - | -
PLIPA1E141pp: Phospholipase A1 (phosphatidylethanolamine, n-C14:1) (periplasm) | H2O + Phosphatidylethanolamine (ditetradec-7-enoyl, n-C14:1) → 2-Acyl-sn-glycero-3-phosphoethanolamine (n-C14:1) + H+ + Tetradecenoate (n-C14:1) | periplasm | - | - | -
PLIPA1E160pp: Phospholipase A1 (phosphatidylethanolamine, n-C16:0) (periplasm) | H2O + Phosphatidylethanolamine (dihexadecanoyl, n-C16:0) → 2-Acyl-sn-glycero-3-phosphoethanolamine (n-C16:0) + H+ + Hexadecanoate (n-C16:0) | periplasm | 3.1.1.32 | - | -
PLIPA1E161pp: Phospholipase A1 (phosphatidylethanolamine, n-C16:1) (periplasm) | H2O + Phosphatidylethanolamine (dihexadec-9enoyl, n-C16:1) → 2-Acyl-sn-glycero-3-phosphoethanolamine (n-C16:1) + H+ + Hexadecenoate (n-C16:1) | periplasm | - | - | -
PLIPA1E180pp: Phospholipase A1 (phosphatidylethanolamine, n-C18:0) (periplasm) | H2O + Phosphatidylethanolamine (dioctadecanoyl, n-C18:0) → 2-Acyl-sn-glycero-3-phosphoethanolamine (n-C18:0) + H+ + Octadecanoate (n-C18:0) | periplasm | 3.1.1.32 | - | -
PLIPA1E181pp: Phospholipase A1 (phosphatidylethanolamine, n-C18:1) (periplasm) | H2O + Phosphatidylethanolamine (dioctadec-11-enoyl, n-C18:1) → 2-Acyl-sn-glycero-3-phosphoethanolamine (n-C18:1) + H+ + Octadecenoate (n-C18:1) | periplasm | - | - | -
SO3R: Sulfite reductase | 5 H+ + 3 NADH + Sulfite → 3 H2O + Hydrogen sulfide + 3 NAD+ | cytosol | - | - | -

Genes: WP_052880944.1, WP_052882648.1, WP_052881819.1, WP_082116736.1, WP_074041473.1, WP_096335101.1